(8E,10E)-dodeca-8,10-dienol biosynthesis in Penicillium nalgiovense
Subsystem of Pnalgiovense (Penicillium-GEMs), a genome-scale metabolic model of Penicillium nalgiovense. It holds 7 reactions and 7 genes.
The model file names no subsystems; reactions are grouped by the subsystem or pathway that their identifiers have in BiGG, VMH, KEGG or MetaCyc, so a group may be only a fragment of its pathway.

1. (E)-hexadec-2-enoyl-CoA hydratase (RXN-14272)
   trans-hexadec-2-enoyl-CoA + H2O => (S)-3-hydroxyhexadecanoyl-CoA  (CCO-CYTOSOL)
   Genes: PENSP3T00000000665 or PENSP3T00000000007

2. (S)-3-hydroxypalmitoyl-CoA oxidoreductase (RXN-14271)
   NAD+ + (S)-3-hydroxyhexadecanoyl-CoA => NADH + H+ + 3-oxo-palmitoyl-CoA  (CCO-CYTOSOL)
   Genes: PENSP3T00000001137 or PENSP3T00000002697

3. no name _2.3.1.155-RXN (2.3.1.155-RXN)
   3-oxo-palmitoyl-CoA + CoA => acetyl-CoA + myristoyl-CoA  (CCO-CYTOSOL)
   Genes: PENSP3T00000007876

4. no name ENZRXN-21370 (RXN-14131)
   an oxidized electron-transfer flavoprotein + myristoyl-CoA + H+ => 2-trans-tetradecenoyl-CoA + a reduced electron-transfer flavoprotein  (CCO-CYTOSOL)
   Genes: PENSP3T00000001662 or PENSP3T00000004117

5. trans-tetradec-2-enoyl-CoA hydratase (RXN-14273)
   H2O + 2-trans-tetradecenoyl-CoA => (S)-3-hydroxytetradecanoyl-CoA  (CCO-CYTOSOL)
   Genes: PENSP3T00000000665 or PENSP3T00000000007

6. no name RXN-12507 (RXN-12507)
   NAD+ + (S)-3-hydroxytetradecanoyl-CoA => H+ + NADH + 3-oxo-myristoyl-CoA  (CCO-CYTOSOL)
   Genes: PENSP3T00000001137 or PENSP3T00000002697

7. lauroyl-CoA acetyl-CoA acyltransferase (RXN-14268)
   3-oxo-myristoyl-CoA + CoA => lauroyl-CoA + acetyl-CoA  (CCO-CYTOSOL)
   Genes: PENSP3T00000007876

Genes: PENSP3T00000001137, PENSP3T00000002697, PENSP3T00000001662, PENSP3T00000004117, PENSP3T00000007876, PENSP3T00000000665, PENSP3T00000000007